# hereditary sensory and autonomic neuropathy type 2A

Organism: Mus musculus
Source: Rat Genome Database disease ontology annotations
Evidence codes: ISO sequence orthology

A hereditary sensory and autonomic neuropathy type 2 characterized by progressive sensory neuropathy with onset in childhood that has material basis in homozygous or compound heterozygous mutation in the HSN2 isoform of the WNK1 gene on chromosome 12p13.

Genes annotated directly (4):
- Kif1a (kinesin family member 1A): ISO from ClinVar PMID:21820098
- Scn9a (sodium channel, voltage-gated, type IX, alpha): ISO from ClinVar PMID:10514109; ISO from ClinVar PMID:16199547
- Retreg1 (reticulophagy regulator 1): ISO from ClinVar PMID:19838196
- Wnk1 (WNK lysine deficient protein kinase 1): ISO from OMIM; ISO from ClinVar PMID:11498583

Identifier: DOID:0070155
Synonyms: acroosteolysis, Giaccai type; hereditary sensory and autonomic neuropathy, type IIA; hereditary sensory neuropathy, type IIA; HSAN2A; HSAN IIA; HSN2A
Parent terms: is a hereditary sensory and autonomic neuropathy type 2
